Target: NUP62CL
Organism: Homo sapiens
Evidence: text mining, prediction, high-throughput screens or automatic expansion of pathway diagrams; not curated as such by hand
Identifier: Q9H1M0
Protein name: Nucleoporin-62 C-terminal-like protein

Text-mined or predicted regulation:
1. Transcription factors without a cited paper, each regulates transcription of NUP62CL: FOS, SOX2, STAT1 [PAZAR, DoRothEA confidence D]